FMN biosynthesis in Fervidobacterium thailandense

Class: Cofactor biosynthesis. Proteins placed by automatic annotation (unreviewed entries).

Sub-pathway: FMN from riboflavin (ATP route)
Step 1 of 1: riboflavin kinase (EC 2.7.1.26); FAD synthase (EC 2.7.7.2). Genes: A4H02_03240 (A0A1E3G3P5)
  riboflavin + ATP = FMN + ADP + H(+) [RHEA:14357]
  FMN + ATP + H(+) = FAD + diphosphate [RHEA:17237]
